# Arginine biosynthesis - Mucilaginibacter saanensis
KEGG pathway msae00220
Organism: Mucilaginibacter saanensis (Prokaryotes > Bacteria > Bacteroidota > Mucilaginibacter)
Derived from the reference map by orthology, which does not show that the pathway is active here.
Only part of this genome's gene assignments is listed here.
Class: Metabolism > Amino acid metabolism

## Reactions
L-Citrulline + L-Aspartate => N-(L-Arginino)succinate. ATP + L-Citrulline + L-Aspartate <=> AMP + Diphosphate + N-(L-Arginino)succinate (R01954, EC 6.3.4.5). Catalysed by argininosuccinate synthase: argG (HDF21_25460).
L-Glutamine => Carbamoyl phosphate. 2 ATP + L-Glutamine + HCO3- + H2O <=> 2 ADP + Orthophosphate + L-Glutamate + Carbamoyl phosphate (R00575, EC 6.3.5.5). Catalysed by carbamoyl-phosphate synthase large subunit: carB (HDF21_06320); carbamoyl-phosphate synthase small subunit: carA (HDF21_05365).
L-Glutamine => Ammonia. L-Glutamine + H2O <=> L-Glutamate + Ammonia (R00256, EC 6.3.5.5). Catalysed by carbamoyl-phosphate synthase large subunit: carB; carbamoyl-phosphate synthase small subunit: carA.
